Pathway: beta-Alanine metabolism - Geoalkalibacter halelectricus
KEGG pathway ghc00410
Organism: Geoalkalibacter halelectricus (Prokaryotes > Bacteria > Thermodesulfobacteriota > Geoalkalibacter)
The steps and any description are KEGG's general ones. This genome's genes are matched to them by orthology.
Class: Metabolism > Metabolism of other amino acids

Reactions:
- Propanoyl-CoA <=> Propenoyl-CoA. Electron-transferring flavoprotein + Propanoyl-CoA <=> Reduced electron-transferring flavoprotein + Propenoyl-CoA (R04432, EC 1.3.8.1). Catalysed by butyryl-CoA dehydrogenase: L9S41_17440, L9S41_17445.
- Propenoyl-CoA <=> 3-Hydroxypropionyl-CoA. 3-Hydroxypropionyl-CoA <=> Propenoyl-CoA + H2O (R03045, EC 4.2.1.17). Catalysed by 3-hydroxyacyl-CoA dehydrogenase / enoyl-CoA hydratase / 3-hydroxybutyryl-CoA epimerase: L9S41_05780.
- beta-Alanine => Pantothenate. ATP + (R)-Pantoate + beta-Alanine <=> AMP + Diphosphate + Pantothenate (R02473, EC 6.3.2.1). Catalysed by pantoate--beta-alanine ligase: panC (L9S41_12700).
- L-Aspartate => beta-Alanine. L-Aspartate <=> beta-Alanine + CO2 (R00489, EC 4.1.1.11). Catalysed by aspartate 1-decarboxylase: L9S41_12695.
- Malonyl-CoA => Acetyl-CoA. Malonyl-CoA <=> Acetyl-CoA + CO2 (R00233, EC 4.1.1.9). Catalysed by malonyl-CoA decarboxylase: L9S41_09400.

Compounds on the reference map, across all species:
Acetyl-CoA; L-Aspartate; Malonyl-CoA; beta-Alanine; Propanoyl-CoA; Uracil; L-Histidine; 3-Oxopropanoate; Spermidine; 4-Aminobutanoate; Malonate; Carnosine; 5,6-Dihydrouracil; 4-Aminobutyraldehyde; Spermine; Propynoate; Pantothenate; Propenoyl-CoA; 1,3-Diaminopropane; 3-Hydroxypropanoate; N-Acetyl-beta-alanine; beta-Alanyl-N(pi)-methyl-L-histidine; beta-Alanyl-CoA; 3-Ureidopropionate; D-4'-Phosphopantothenate; Quinolinate; beta-Alanyl-L-arginine; beta-Alanyl-L-lysine; 3-Aminopropanal; 3-Hydroxypropionyl-CoA; beta-Nitropropanoate; 3-Aminopropiononitrile

Related pathways:
- Fatty acid biosynthesis; Pyrimidine metabolism; Alanine, aspartate and glutamate metabolism; Arginine and proline metabolism; Propanoate metabolism; Pantothenate and CoA biosynthesis
